A KEGG organism pathway
Organism: Punctularia strigosozonata (Eukaryotes > Fungi > Basidiomycetes > Agaricomycetes)
Projected from a reference pathway through KEGG orthologs, so not all of it need apply to this organism.

[Genes]
* PUNSTDRAFT_145750: glycoside hydrolase [K01207; EC 3.2.1.52]

The pathway described above: beta-Lactam resistance - Punctularia strigosozonata
KEGG pathway psq01501
Class: Human Diseases > Drug resistance: antimicrobial
